KDO(2)-lipid A biosynthesis in Rodentibacter genomosp. 1

Class: Glycolipid biosynthesis. Proteins placed by automatic annotation (unreviewed entries).

Sub-pathway: KDO(2)-lipid A from CMP-3-deoxy-D-manno-octulosonate and lipid IV(A)
Step 3 of 4: Kdo2-lipid IVA acyltransferase (EC 2.3.1.241). Genes: lpxL (BKK54_02245, A0A1V3J996)
  an alpha-Kdo-(2->4)-alpha-Kdo-(2->6)-lipid IVA + a fatty acyl-[ACP] = an alpha-Kdo-(2->4)-alpha-Kdo-(2->6)-(acyl)-lipid IVA + holo-[ACP] [RHEA:69396]
Step 4 of 4: acyl-Kdo2-lipid IVA acyltransferase (EC 2.3.1.243). Genes: lpxM (BKK54_04365, A0A1V3J6Q7)
  an alpha-Kdo-(2->4)-alpha-Kdo-(2->6)-(acyl)-lipid IVA + a fatty acyl-[ACP] = an alpha-Kdo-(2->4)-alpha-Kdo-(2->6)-lipid A + holo-[ACP] [RHEA:69400]

Not placed at a step:
Other members. Genes: acpP (BKK54_10690, A0A1V3J1L9)
